One subsystem of EMBL GEMs Caulobacter henricii CF287, a genome-scale metabolic model of Caulobacter henricii CF287: 22 reactions and 25 genes.
The model file names no subsystems; reactions are grouped by the subsystem or pathway that their identifiers have in BiGG, VMH, KEGG or MetaCyc, so a group may be only a fragment of its pathway.

reaction | equation | compartment | EC | gene rule | PMID
Calcium transport via ABC system | ATP [cytosol] + H2O [cytosol] + Calcium [extracellular space] → ADP [cytosol] + Calcium [cytosol] + H+ [cytosol] + Phosphate [cytosol] | several | 3.6.3.8 | - | -
Cytochrome oxidase bd (ubiquinol-8: 2 protons) | 2 H+ [cytosol] + 0.5 O2 [cytosol] + Ubiquinol-8 [cytosol] → H2O [cytosol] + Ubiquinone-8 [cytosol] + 2 H+ [extracellular space] | several | - | WP_035071810.1 and WP_035071813.1 | -
Cytochrome oxidase bd (ubiquinol-8: 2 protons) (periplasm) | 2 H+ [cytosol] + 0.5 O2 [cytosol] + Ubiquinol-8 [cytosol] → H2O [cytosol] + Ubiquinone-8 [cytosol] + 2 H+ [periplasm] | several | - | WP_035071810.1 and WP_035071813.1 | -
Glucose dehydrogenase (ubiquinone-8 as acceptor) (periplasm) | Ubiquinone-8 [cytosol] + D-Glucose [periplasm] + H2O [periplasm] → Ubiquinol-8 [cytosol] + D-Gluconate [periplasm] + H+ [periplasm] | several | - | WP_035072146.1 or WP_035081416.1 | -
L-Lactate dehydrogenase (ubiquinone) | L-Lactate + Ubiquinone-8 → Pyruvate + Ubiquinol-8 | cytosol | 1.1.2.3 | WP_035071268.1 | -
Pyruvate oxidase | H2O + Pyruvate + Ubiquinone-8 → Acetate + CO2 + Ubiquinol-8 | cytosol | - | WP_035074445.1 | -
NADH dehydrogenase (ubiquinone-8 ) | H+ + Nicotinamide adenine dinucleotide - reduced + Ubiquinone-8 → Nicotinamide adenine dinucleotide + Ubiquinol-8 | cytosol | - | WP_035076615.1 | -
NADPH Quinone Reductase (Ubiquinone-8) | H+ + Nicotinamide adenine dinucleotide phosphate - reduced + Ubiquinone-8 → Nicotinamide adenine dinucleotide phosphate + Ubiquinol-8 | cytosol | - | WP_035078298.1 or WP_035081094.1 | -
NAD transhydrogenase | Nicotinamide adenine dinucleotide + Nicotinamide adenine dinucleotide phosphate - reduced → Nicotinamide adenine dinucleotide - reduced + Nicotinamide adenine dinucleotide phosphate | cytosol | 1.6.1.3 | WP_035072228.1 and WP_035072559.1 | -
Nitrite Reductase (NADH) | 5 H+ + 3 Nicotinamide adenine dinucleotide - reduced + Nitrite → 2 H2O + 3 Nicotinamide adenine dinucleotide + Ammonium | cytosol | 1.7.1.4 | WP_035075262.1 and WP_035075264.1 | -
QRr | H+ + Nicotinamide adenine dinucleotide phosphate - reduced + Ubiquinone → Nicotinamide adenine dinucleotide phosphate + Ubiquinol | cytosol | - | WP_035072258.1 | -
NAD(P) transhydrogenase | Nicotinamide adenine dinucleotide - reduced [cytosol] + Nicotinamide adenine dinucleotide phosphate [cytosol] + 2 H+ [extracellular space] → 2 H+ [cytosol] + Nicotinamide adenine dinucleotide [cytosol] + Nicotinamide adenine dinucleotide phosphate - reduced [cytosol] | several | 1.6.1.1 | WP_035072228.1 and WP_035072559.1 | -
NAD(P) transhydrogenase (periplasm) | Nicotinamide adenine dinucleotide - reduced [cytosol] + Nicotinamide adenine dinucleotide phosphate [cytosol] + 2 H+ [periplasm] → 2 H+ [cytosol] + Nicotinamide adenine dinucleotide [cytosol] + Nicotinamide adenine dinucleotide phosphate - reduced [cytosol] | several | 1.6.1.1 | WP_035072228.1 and WP_035072559.1 | -
Thioredoxin reductase (NADPH) | H+ + Nicotinamide adenine dinucleotide phosphate - reduced + Oxidized thioredoxin → Nicotinamide adenine dinucleotide phosphate + Reduced thioredoxin | cytosol | 1.8.1.9 | WP_035074459.1 or WP_035078906.1 or WP_035079139.1 or WP_035080805.1 or WP_035081418.1 or (WP_018061274.1 and WP_035074459.1) or (WP_018061274.1 and WP_035079139.1) or (WP_035079139.1 and WP_035081418.1) | -
CYO1a | 2 H+ [cytosol] + 2 Ferricytochrome c [cytosol] + Ubiquinol [cytosol] → 2 H+ [extracellular space] + 2 Ferrocytochrome c C42H53FeN8O6S2 [cytosol] + Ubiquinone [cytosol] | several | - | - | -
CYO1b | 0.5 O2 + 2 Ferrocytochrome c C42H53FeN8O6S2 → H2O + 2 Ferricytochrome c | cytosol | - | WP_035076760.1 and WP_035076763.1 and WP_035076768.1 and WP_081943300.1 | -
Cytochrome oxidase bd (menaquinol-8: 2 protons) (periplasm) | 2 H+ [cytosol] + Menaquinol 8 [cytosol] + 0.5 O2 [cytosol] → H2O [cytosol] + Menaquinone 8 [cytosol] + 2 H+ [periplasm] | several | - | WP_035071810.1 and WP_035071813.1 | -
L-Lactate dehydrogenase (menaquinone) | L-Lactate + Menaquinone 8 → Menaquinol 8 + Pyruvate | cytosol | 1.1.2.3 | WP_035071268.1 | -
NADH dehydrogenase (menaquinone-8 & 0 protons) | H+ + Menaquinone 8 + Nicotinamide adenine dinucleotide - reduced → Menaquinol 8 + Nicotinamide adenine dinucleotide | cytosol | - | WP_035074551.1 or WP_035076615.1 | -
NADPH Quinone Reductase (Menaquinone-8) | H+ + Menaquinone 8 + Nicotinamide adenine dinucleotide phosphate - reduced → Menaquinol 8 + Nicotinamide adenine dinucleotide phosphate | cytosol | - | WP_035074551.1 | -
NADH dehydrogenase (demethylmenaquinone-8 & 0 protons) | 2-Demethylmenaquinone 8 + H+ + Nicotinamide adenine dinucleotide - reduced → 2-Demethylmenaquinol 8 + Nicotinamide adenine dinucleotide | cytosol | - | WP_035076615.1 | -
Tetrathionate Dehydrogenase Demethylmenaquinol 8 periplasm | 2-Demethylmenaquinol 8 [cytosol] + Tetrathionate [periplasm] → 2-Demethylmenaquinone 8 [cytosol] + 2 H+ [periplasm] + 2 Thiosulfate [periplasm] | several | - | - | -

Subsystem: Oxidative Phosphorylation